Organism: Bordetella genomosp. 5. Proteins placed by automatic annotation (unreviewed entries).

Member: UDP-glucose 4-epimerase (EC 5.1.3.2). Genes: CAL25_21535 (A0A261T863)
  UDP-alpha-D-glucose = UDP-alpha-D-galactose [RHEA:22168]

Pathway: galactose metabolism (carbohydrate metabolism) in Bordetella genomosp. 5.
